Pathway: ABC transporters - Candidatus Enterovibrio altilux
KEGG pathway elux02010
Organism: Candidatus Enterovibrio altilux (Prokaryotes > Bacteria > other Gammaproteobacteria > Enterovibrio)
The steps and any description are KEGG's general ones. This genome's genes are matched to them by orthology.
Class: Environmental Information Processing > Membrane transport

## Interactions and regulation (reference wiring, genes placed by orthology)
* Key: -> activation, -| inhibition, => induced expression, =| repressed expression, --- binding, -+- dissociation, ..> indirect effect, -/- lost interaction, ... state change.
* Lipopolysaccharide is linked to BTN50_1738 [wzm] (relation type not given)
* Teichoic acid is linked to BTN50_1739 [tagH] (relation type not given)
* Thiamine is linked to the complex of BTN50_1223 [thiQ] + BTN50_1224 [thiP] + BTN50_1752 [thiB] (relation type not given)
* Fe3+ is linked to the complex of BTN50_0025 [afuC] + BTN50_0024 [afuB] + BTN50_0915 [afuA] (relation type not given)
* L-Amino acid is linked to BTN50_1911 [aapJ] (relation type not given)
* Lipoprotein is linked to the complex of BTN50_0050 [lolD] + BTN50_0049 [lolC_E_F]/BTN50_0051 [lolC_E_F] (relation type not given)
* Lipopolysaccharide is linked to the complex of BTN50_1327 [lptB] + BTN50_1248 [lptG] + BTN50_1247 [lptF] (relation type not given)
* Betaine/Choline/L-Proline is linked to the complex of BTN50_1683 [proV] + BTN50_1684 [proW] + BTN50_1685 [proX] (relation type not given)
* Phospholipid is linked to the complex of BTN50_1320 [mlaF] + BTN50_1319 [mlaE] + BTN50_1317 [mlaC] + BTN50_1318 [mlaD] + BTN50_1316 [mlaB] (relation type not given)
* Zinc cation is linked to the complex of BTN50_0478 [znuC] + BTN50_0479 [znuB] + BTN50_0477 [znuA] (relation type not given)

## Genes
* BTN50_0915: Ferric iron ABC transporter, iron-binding protein [K02012]
* BTN50_0024: Ferric iron ABC transporter, permease protein [K02011]
* BTN50_0025: Ferric iron ABC transporter, ATP-binding protein [K02010; EC 7.2.2.7]
* BTN50_1752: Thiamin ABC transporter, substrate-binding component [K02064]
* BTN50_1224: Thiamin ABC transporter, transmembrane component [K02063]
* BTN50_1223: Thiamin ABC transporter, ATPase component [K02062; EC 7.6.2.15]
* BTN50_1685: L-proline glycine betaine binding ABC transporter protein ProX [K02002]
* BTN50_1684: L-proline glycine betaine ABC transport system permease protein ProW [K02001]
* BTN50_1683: L-proline glycine betaine ABC transport system permease protein ProV [K02000; EC 7.6.2.9]
* BTN50_1317: putative ABC transporter, auxiliary component YrbC [K07323]
* BTN50_1318: putative ABC transporter, periplasmic component YrbD [K02067]
* BTN50_1319: putative ABC transporter, permease component YrbE [K02066]
* BTN50_1316: Uncharacterized protein YrbB [K07122]
* BTN50_1320: putative ABC transporter, ATP-binding protein YrbF [K02065]
* BTN50_1911: Glutamate Aspartate periplasmic binding protein precursor GltI [K09969]
* BTN50_2057: Peptide transport periplasmic protein SapA [K19226]
* BTN50_2056: Peptide transport system permease protein SapB [K19227]
* BTN50_2055: Peptide transport system permease protein SapC [K19228]
* BTN50_2054: Peptide transport system ATP-binding protein SapD [K19229]
* BTN50_2053: Peptide transport system ATP-binding protein SapF [K19230]
* BTN50_0477: Zinc ABC transporter, periplasmic-binding protein ZnuA [K09815]
* BTN50_0479: Zinc ABC transporter, inner membrane permease protein ZnuB [K09816]
* BTN50_0478: Zinc ABC transporter, ATP-binding protein ZnuC [K09817; EC 7.2.2.20]
* BTN50_1738: O-antigen export system, permease protein [K09690]
* BTN50_1739: Teichoic acid export ATP-binding protein TagH [K09693; EC 7.5.2.4]
* BTN50_0049: Lipoprotein releasing system transmembrane protein LolC [K09808]
* BTN50_0051: Lipoprotein releasing system transmembrane protein LolE [K09808]
* BTN50_0050: Lipoprotein releasing system ATP-binding protein LolD [K09810; EC 7.6.2.-]
* BTN50_1247: putative permease [K07091]
* BTN50_1248: Permease [K11720]
* BTN50_1327: Lipopolysaccharide ABC transporter, ATP-binding protein LptB [K06861; EC 7.5.2.5]
* BTN50_0997: Cell division protein FtsX [K09811]
* BTN50_0998: Cell division transporter, ATP-binding protein FtsE [K09812]
* BTN50_1559: Lipid A export ATP-binding/permease protein MsbA [K11085; EC 7.5.2.6]
* BTN50_1631: ABC transporter, transmembrane region [K12541]
* BTN50_2045: Transport ATP-binding protein CydC [K16012]
* BTN50_2046: Transport ATP-binding protein CydD [K16013]
